MapMan bin: RNA processing > RNA modification > pseudouridylation
Species: Glycine max
Database: MapMan bin assignment (PLAZA 5.0)
Identifier: 16.5.3
Parent bin: RNA processing > RNA modification
Child terms with annotated genes: RNA processing > RNA modification > pseudouridylation > tRNA pseudouridine synthase (TruA) (14); RNA processing > RNA modification > pseudouridylation > tRNA pseudouridine synthase (TruB) (1); RNA processing > RNA modification > pseudouridylation > tRNA pseudouridine synthase (TruD) (2); RNA processing > RNA modification > pseudouridylation > dual-specificity tRNA/rRNA pseudouridine synthase (RluA) (8); RNA processing > RNA modification > pseudouridylation > tRNA pseudouridine synthase (Pus10) (1)

RNA processing > RNA modification > pseudouridylation > tRNA pseudouridine synthase (TruA) (14):
Glyma.17G075500, Glyma.05G220800, LOC100811976, LOC100799818, LOC100776655, LOC100801367, LOC100789957, LOC100775575, LOC100778978, LOC100819075, LOC100791132, LOC100802586, LOC100776123, LOC100805965

RNA processing > RNA modification > pseudouridylation > tRNA pseudouridine synthase (TruB) (1):
LOC100793939

RNA processing > RNA modification > pseudouridylation > tRNA pseudouridine synthase (TruD) (2):
- LOC100780786 (multisubstrate pseudouridine synthase 7)
- LOC100795469 (multisubstrate pseudouridine synthase 7)

RNA processing > RNA modification > pseudouridylation > dual-specificity tRNA/rRNA pseudouridine synthase (RluA) (8):
Glyma.06G021100, Glyma.14G091400, LOC100779473, LOC100790926, LOC100810058, LOC100810383, LOC100811500, LOC100817786

RNA processing > RNA modification > pseudouridylation > tRNA pseudouridine synthase (Pus10) (1):
- LOC100780683 (tRNA pseudouridine synthase Pus10)
